One subsystem of Hypericibacter-adhaerens (paromita98/RECONSTRUCTION-OF-GENOME-SCALE-METABOLIC-MODEL), a genome-scale metabolic model of Hypericibacter adhaerens: 3 reactions and 2 genes.

1. rxn03721, EC 3.1.8.1
   H2O + DNTP <-> H+ + PNP + DETP  (cytosol)
   Genes: NZ_CP042582_1_2019455_2018775 or NZ_CP042582_1_2929175_2928288

2. rxn03837, EC 3.1.8.1
   H2O + Paraoxon <-> H+ + PNP + Diethylphosphoric acid  (cytosol)
   Genes: NZ_CP042582_1_2019455_2018775 or NZ_CP042582_1_2929175_2928288

3. rxn11584, EC 3.1.8.1
   H2O + Aryl dialkyl phosphate <-> H+ + Phenol + Dialkyl phosphate  (cytosol)
   Genes: NZ_CP042582_1_2019455_2018775 or NZ_CP042582_1_2929175_2928288

Genes: NZ_CP042582_1_2019455_2018775, NZ_CP042582_1_2929175_2928288

Subsystem: paraoxon degradation